Photorespiration (oxidative C2 cycle) in Oryza glaberrima

Organism: Oryza glaberrima. PlantSEED functional roles with their genes and reactions; genes were assigned by protein similarity to curated Arabidopsis enzymes.

Ribulose bisphosphate carboxylase large chain (EC 4.1.1.39)
  genes: ORGLA03G0067600
  O2 + D-Ribulose 1,5-bisphosphate => 2 H+ + 3-Phosphoglycerate + 2-Phosphoglycolate
  H2O + CO2 + D-Ribulose 1,5-bisphosphate <=> 2 H+ + 2 3-Phosphoglycerate
Ribulose bisphosphate carboxylase small chain (EC 4.1.1.39)
  genes: LOC127757543 (ORGLA12G0078200), ORGLA12G0086000, LOC127757828 (ORGLA12G0086100), LOC127757692 (ORGLA12G0086300)
  O2 + D-Ribulose 1,5-bisphosphate => 2 H+ + 3-Phosphoglycerate + 2-Phosphoglycolate
  H2O + CO2 + D-Ribulose 1,5-bisphosphate <=> 2 H+ + 2 3-Phosphoglycerate
D-glycerate 3-kinase (EC 2.7.1.31), plant type
  genes: ORGLA01G0218900
  ATP + Glycerate <=> ADP + H+ + 3-Phosphoglycerate
Glutamate-glyoxylate aminotransferase (EC 2.6.1.4)
  genes: ORGLA07G0004600
  2-Oxoglutarate + Glycine <=> L-Glutamate + Glyoxalate
L-alanine:glyoxylate aminotransferase (EC 2.6.1.44)
  genes: LOC127768525 (ORGLA03G0051400), LOC127765532 (ORGLA03G0159300), LOC127773271 (ORGLA05G0174800), ORGLA07G0004600, LOC127782749 (ORGLA08G0172400)
  2-Oxoglutarate + Glycine <=> L-Glutamate + Glyoxalate
  L-Alanine + Glyoxalate <=> Pyruvate + Glycine
Glycolate oxidase (EC 1.1.3.15)
  genes: ORGLA03G0336000, LOC127779033 (ORGLA07G0029000), LOC127779012 (ORGLA07G0170800)
  O2 + Glycolate => H2O2 + Glyoxalate
Serine--glyoxylate aminotransferase (EC 2.6.1.45)
  genes: LOC127782749 (ORGLA08G0172400)
  Glyoxalate + L-Serine <=> Glycine + Hydroxypyruvate
NADH-dependent hydroxypyruvate reductase (EC 1.1.1.29)
  genes: ORGLA02G0000900
  NAD + Glycerate <=> NADH + H+ + Hydroxypyruvate
Phosphoglycolate phosphatase (EC 3.1.3.18)
  genes: ORGLA09G0023400
  H2O + 2-Phosphoglycolate => Phosphate + Glycolate
Serine hydroxymethyltransferase (EC 2.1.2.1)
  genes: LOC127753454 (ORGLA01G0329100), ORGLA03G0304600, LOC127754688 (ORGLA11G0108600), LOC127757558 (ORGLA12G0090500)
  H2O + Glycine + 5-10-Methylenetetrahydrofolate <=> L-Serine + Tetrahydrofolate
Aminomethyltransferase (glycine cleavage system T protein) (EC 2.1.2.10)
  genes: LOC127771703 (ORGLA04G0228700)
  NAD + Glycine + Tetrahydrofolate <=> NADH + CO2 + NH3 + 5-10-Methylenetetrahydrofolate
Dihydrolipoamide dehydrogenase of glycine cleavage system, L protein (EC 1.8.1.4)
  genes: LOC127786159 (ORGLA01G0115300), LOC127774656 (ORGLA05G0039000)
  NAD + Glycine + Tetrahydrofolate <=> NADH + CO2 + NH3 + 5-10-Methylenetetrahydrofolate
Glycine dehydrogenase [decarboxylating] (glycine cleavage system P protein) (EC 1.4.4.2)
  genes: ORGLA01G0236000, LOC127776656 (ORGLA06G0173400)
  NAD + Glycine + Tetrahydrofolate <=> NADH + CO2 + NH3 + 5-10-Methylenetetrahydrofolate

Class: Central Carbon

MetaCyc pathways covered: photorespiration